Flp/Tad pili in Methanomassiliicoccaceae archaeon DOK

Genome GCA_009911715.1 (Thermoplasmatota); 1 of 12 orthologous groups present.

- TadD, Flp/Tad pilus assembly pilotin TadD, contains TPR repeats (COG5010): JS82_02470 (QHK17048.1, 1183 aa)
Not found in this genome: CpaA (COG4960), CpaB (COG3745), CpaC (COG4964), CpaE (COG4963), CpaF (COG4962), Flp (COG3847), RcpB (COG6008), TadB (COG4965), TadC (COG2064), TadE (COG4961), TadF (COG6007)
